Protein homeostasis > ubiquitin-proteasome system > ubiquitin-fold protein deconjugation > ubiquitin deconjugation > UBP deubiquitinase activities > deubiquitinase (UBP24)
Setaria italica, MapMan bin assignment (PLAZA 5.0)

Identifier: 19.2.3.1.1.9
Parent bin: Protein homeostasis > ubiquitin-proteasome system > ubiquitin-fold protein deconjugation > ubiquitin deconjugation > UBP deubiquitinase activities

Genes assigned to this bin (1):
- Seita.2G420600
